Pathway: One carbon pool by folate - Weeksella virosa
KEGG pathway wvi00670
Organism: Weeksella virosa (Prokaryotes > Bacteria > Bacteroidota > Weeksella)
Genes are placed on KEGG's reference pathway by orthology. The organism may not use every step.
Class: Metabolism > Metabolism of cofactors and vitamins

## C1-unit interconversion, prokaryotes (module M00140, partly present)
Step 1: Tetrahydrofolate <=> 5,10-Methylenetetrahydrofolate. 5,10-Methylenetetrahydrofolate + Glycine + H2O <=> Tetrahydrofolate + L-Serine (R00945, EC 2.1.2.1). Catalysed by glycine hydroxymethyltransferase: Weevi_1303.
Step 2: 5,10-Methylenetetrahydrofolate <=> 5,10-Methenyltetrahydrofolate. 5,10-Methylenetetrahydrofolate + NADP+ <=> 5,10-Methenyltetrahydrofolate + NADPH (R01220, EC 1.5.1.5). Catalysed by methylenetetrahydrofolate dehydrogenase (NADP+) / methenyltetrahydrofolate cyclohydrolase: Weevi_1060.
Step 3: 5,10-Methenyltetrahydrofolate <=> 10-Formyltetrahydrofolate. 5,10-Methenyltetrahydrofolate + H2O <=> 10-Formyltetrahydrofolate + H+ (R01655, EC 3.5.4.9). Catalysed by methylenetetrahydrofolate dehydrogenase (NADP+) / methenyltetrahydrofolate cyclohydrolase: Weevi_1060.
Step 4: 10-Formyltetrahydrofolate <=> Tetrahydrofolate. Reaction R00943. No gene is listed for this step.

## Further reactions
  Tetrahydrofolate <=> 5,10-Methylenetetrahydrofolate. [Protein]-S8-aminomethyldihydrolipoyllysine + Tetrahydrofolate <=> Dihydrolipoylprotein + 5,10-Methylenetetrahydrofolate + Ammonia (R04125, EC 2.1.2.10). Catalysed by glycine cleavage system T protein (aminomethyltransferase): Weevi_0527.
  5,10-Methylenetetrahydrofolate <=> Dihydrofolate. dUMP + 5,10-Methylenetetrahydrofolate <=> Dihydrofolate + dTMP (R02101, EC 2.1.1.45). Catalysed by thymidylate synthase: Weevi_1246, Weevi_0093.
  Dihydrofolate <=> Tetrahydrofolate. Tetrahydrofolate + NAD+ <=> Dihydrofolate + NADH + H+ (R00936, EC 1.5.1.3). Catalysed by dihydrofolate reductase: Weevi_0641.
  Dihydrofolate <=> Tetrahydrofolate. Tetrahydrofolate + NADP+ <=> Dihydrofolate + NADPH + H+ (R00939, EC 1.5.1.3). Catalysed by dihydrofolate reductase: Weevi_0641.
  5,10-Methenyltetrahydrofolate => Folinic acid. Folinic acid <=> 5,10-Methenyltetrahydrofolate + H2O (R02300, EC 2.1.2.10). Catalysed by glycine cleavage system T protein (aminomethyltransferase): Weevi_0527.
  Folinic acid => 5,10-Methenyltetrahydrofolate. ATP + Folinic acid + H+ <=> ADP + Orthophosphate + 5,10-Methenyltetrahydrofolate (R02301, EC 6.3.3.2). Catalysed by 5-formyltetrahydrofolate cyclo-ligase: Weevi_0902.
  5,10-Methenyltetrahydrofolate => Tetrahydrofolate. 5'-Phosphoribosylglycinamide + 5,10-Methenyltetrahydrofolate + H2O <=> 5'-Phosphoribosyl-N-formylglycinamide + Tetrahydrofolate (R04326, EC 2.1.2.2). Catalysed by phosphoribosylglycinamide formyltransferase 1: Weevi_1534, Weevi_0479.
  10-Formyltetrahydrofolate => Tetrahydrofolate. L-Methionyl-tRNA + 10-Formyltetrahydrofolate <=> Tetrahydrofolate + N-Formylmethionyl-tRNA (R03940, EC 2.1.2.9). Catalysed by methionyl-tRNA formyltransferase: Weevi_1649.
  10-Formyltetrahydrofolate <=> Tetrahydrofolate. 10-Formyltetrahydrofolate + 5'-Phosphoribosylglycinamide <=> Tetrahydrofolate + 5'-Phosphoribosyl-N-formylglycinamide (R04325, EC 2.1.2.2). Catalysed by phosphoribosylglycinamide formyltransferase 1: Weevi_1534, Weevi_0479.
  10-Formyltetrahydrofolate <=> Tetrahydrofolate. 10-Formyltetrahydrofolate + 1-(5'-Phosphoribosyl)-5-amino-4-imidazolecarboxamide <=> Tetrahydrofolate + 1-(5'-Phosphoribosyl)-5-formamido-4-imidazolecarboxamide (R04560, EC 2.1.2.3). Catalysed by phosphoribosylaminoimidazolecarboxamide formyltransferase / IMP cyclohydrolase: Weevi_1535.
  Folate => Tetrahydrofolate. Tetrahydrofolate + 2 NAD+ <=> Folate + 2 NADH + 2 H+ (R00937, EC 1.5.1.3). Catalysed by dihydrofolate reductase: Weevi_0641.
  Folate => Tetrahydrofolate. Tetrahydrofolate + 2 NADP+ <=> Folate + 2 NADPH + 2 H+ (R00940, EC 1.5.1.3). Catalysed by dihydrofolate reductase: Weevi_0641.
  Folate <=> Dihydrofolate. Dihydrofolate + NAD+ <=> Folate + NADH + H+ (R02235, EC 1.5.1.3). Catalysed by dihydrofolate reductase: Weevi_0641.
  Folate <=> Dihydrofolate. Dihydrofolate + NADP+ <=> Folate + NADPH + H+ (R02236, EC 1.5.1.3). Catalysed by dihydrofolate reductase: Weevi_0641.

## Modules complete in this genome
  Glycine cleavage system (M00621)
